# Protein biosynthesis > ribosome biogenesis > large ribosomal subunit (LSU) > LSU processome > pre-60S ribosomal subunit nuclear export

Organism: Helianthus annuus
Source: MapMan bin assignment (PLAZA 5.0)

Protein biosynthesis > ribosome biogenesis > large ribosomal subunit (LSU) > LSU processome > pre-60S ribosomal subunit nuclear export > NOC export complexes (4):
- HanXRQChr02g0056671
- HanXRQChr11g0335681
- HanXRQChr12g0360151
- HanXRQChr14g0455921

Protein biosynthesis > ribosome biogenesis > large ribosomal subunit (LSU) > LSU processome > pre-60S ribosomal subunit nuclear export > export factor (ARX1) (2):
HanXRQChr06g0182241 HanXRQChr12g0383151

Protein biosynthesis > ribosome biogenesis > large ribosomal subunit (LSU) > LSU processome > pre-60S ribosomal subunit nuclear export > export factor (Bud20) (3):
HanXRQChr16g0526221, HanXRQChr01g0027751, HanXRQChr15g0491571

Protein biosynthesis > ribosome biogenesis > large ribosomal subunit (LSU) > LSU processome > pre-60S ribosomal subunit nuclear export > ATP-dependent export factor (MDN1) (1):
- HanXRQChr09g0276661

Protein biosynthesis > ribosome biogenesis > large ribosomal subunit (LSU) > LSU processome > pre-60S ribosomal subunit nuclear export > export factor (NMD3) (3):
HanXRQChr16g0529981 HanXRQChr15g0491751 HanXRQChr05g0162181

Protein biosynthesis > ribosome biogenesis > large ribosomal subunit (LSU) > LSU processome > pre-60S ribosomal subunit nuclear export > export factor (MRT4) (3):
HanXRQChr03g0066511 HanXRQChr01g0021831 HanXRQChr10g0305141

Identifier: 17.1.2.2.2
Parent bin: Protein biosynthesis > ribosome biogenesis > large ribosomal subunit (LSU) > LSU processome
Child terms with annotated genes: Protein biosynthesis > ribosome biogenesis > large ribosomal subunit (LSU) > LSU processome > pre-60S ribosomal subunit nuclear export > NOC export complexes (4); Protein biosynthesis > ribosome biogenesis > large ribosomal subunit (LSU) > LSU processome > pre-60S ribosomal subunit nuclear export > export factor (ARX1) (2); Protein biosynthesis > ribosome biogenesis > large ribosomal subunit (LSU) > LSU processome > pre-60S ribosomal subunit nuclear export > export factor (Bud20) (3); Protein biosynthesis > ribosome biogenesis > large ribosomal subunit (LSU) > LSU processome > pre-60S ribosomal subunit nuclear export > ATP-dependent export factor (MDN1) (1); Protein biosynthesis > ribosome biogenesis > large ribosomal subunit (LSU) > LSU processome > pre-60S ribosomal subunit nuclear export > export factor (NMD3) (3); Protein biosynthesis > ribosome biogenesis > large ribosomal subunit (LSU) > LSU processome > pre-60S ribosomal subunit nuclear export > export factor (MRT4) (3)
